Organism: Piliocolobus tephrosceles. Proteins placed by automatic annotation (unreviewed entries).

Sub-pathway: serotonin from L-tryptophan
Step 1 of 2: tryptophan 5-monooxygenase (EC 1.14.16.4). Genes: TPH1 (A0A8C9H630), TPH2 (A0A8C9LX93)
  (6R)-L-erythro-5,6,7,8-tetrahydrobiopterin + L-tryptophan + O2 = 5-hydroxy-L-tryptophan + (4aS,6R)-4a-hydroxy-L-erythro-5,6,7,8-tetrahydrobiopterin [RHEA:16709]

Pathway: serotonin biosynthesis (aromatic compound metabolism) in Piliocolobus tephrosceles.
